Organism: Trifolium pratense
Source: PlantRegMap
Method: promoter motif matches that lie in conserved elements or pass the FunTFBS conservation filter

Targets with a functional binding site (FunTFBS) (5):
Tp57577_TGAC_v2_gene37002, Tp57577_TGAC_v2_gene18596, Tp57577_TGAC_v2_gene17302, Tp57577_TGAC_v2_gene24228, Tp57577_TGAC_v2_gene12935

Targets with a motif in a conserved element (31):
Tp57577_TGAC_v2_gene12166, Tp57577_TGAC_v2_gene12349, Tp57577_TGAC_v2_gene12785, Tp57577_TGAC_v2_gene1311, Tp57577_TGAC_v2_gene15619, Tp57577_TGAC_v2_gene16149, Tp57577_TGAC_v2_gene17219, Tp57577_TGAC_v2_gene18898, Tp57577_TGAC_v2_gene19367, Tp57577_TGAC_v2_gene20494, Tp57577_TGAC_v2_gene21269, Tp57577_TGAC_v2_gene22677, Tp57577_TGAC_v2_gene23732, Tp57577_TGAC_v2_gene2382, Tp57577_TGAC_v2_gene25857, Tp57577_TGAC_v2_gene27714, Tp57577_TGAC_v2_gene3103, Tp57577_TGAC_v2_gene31838, Tp57577_TGAC_v2_gene3253, Tp57577_TGAC_v2_gene336, Tp57577_TGAC_v2_gene34304, Tp57577_TGAC_v2_gene34808, Tp57577_TGAC_v2_gene36988, Tp57577_TGAC_v2_gene37023, Tp57577_TGAC_v2_gene3710,
Tp57577_TGAC_v2_gene37118, Tp57577_TGAC_v2_gene37412, Tp57577_TGAC_v2_gene37793, Tp57577_TGAC_v2_gene38441, Tp57577_TGAC_v2_gene4886, Tp57577_TGAC_v2_gene6187

Regulon: Tp57577_TGAC_v2_gene10496 targets
